Pathway: Arginine biosynthesis - Capnocytophaga canimorsus
KEGG pathway ccm00220
Organism: Capnocytophaga canimorsus (Prokaryotes > Bacteria > Bacteroidota > Capnocytophaga)
Derived from the reference map by orthology, which does not show that the pathway is active here.
Class: Metabolism > Amino acid metabolism

Reactions
- N-Acetyl-L-glutamate 5-semialdehyde => N-Acetylornithine. N-Acetylornithine + 2-Oxoglutarate <=> N-Acetyl-L-glutamate 5-semialdehyde + L-Glutamate (R02283, EC 2.6.1.11). Catalysed by acetylornithine/N-succinyldiaminopimelate aminotransferase: Ccan_11390.
- Ammonia => L-Glutamine. ATP + L-Glutamate + Ammonia <=> ADP + Orthophosphate + L-Glutamine (R00253, EC 6.3.1.2). Catalysed by glutamine synthetase: Ccan_06510.
- L-Glutamine => Carbamoyl phosphate. 2 ATP + L-Glutamine + HCO3- + H2O <=> 2 ADP + Orthophosphate + L-Glutamate + Carbamoyl phosphate (R00575, EC 6.3.5.5). Catalysed by carbamoyl-phosphate synthase large subunit: Ccan_06250; carbamoyl-phosphate synthase small subunit: Ccan_04690.
- L-Glutamate <=> Ammonia. L-Glutamate + NAD+ + H2O <=> 2-Oxoglutarate + Ammonia + NADH + H+ (R00243, EC 1.4.1.3). Catalysed by glutamate dehydrogenase (NAD(P)+): Ccan_06520.
- L-Glutamate <=> Ammonia. L-Glutamate + NADP+ + H2O <=> 2-Oxoglutarate + Ammonia + NADPH + H+ (R00248, EC 1.4.1.3). Catalysed by glutamate dehydrogenase (NAD(P)+): Ccan_06520.
- L-Glutamine => Ammonia. L-Glutamine + H2O <=> L-Glutamate + Ammonia (R00256, EC 6.3.5.5). Catalysed by carbamoyl-phosphate synthase large subunit: Ccan_06250; carbamoyl-phosphate synthase small subunit: Ccan_04690.
- 2-Oxoglutarate => L-Glutamate. L-Aspartate + 2-Oxoglutarate <=> Oxaloacetate + L-Glutamate (R00355, EC 2.6.1.1). Catalysed by aspartate aminotransferase: Ccan_13360, Ccan_18440.
